DTTP biosynthesis in Devosia crocina

Class: Pyrimidine metabolism. Proteins placed by automatic annotation (unreviewed entries).

Member: thymidylate synthase (EC 2.1.1.45). Genes: thyA (SAMN05216456_1040, A0A1I7N772)
  dUMP + (6R)-5,10-methylene-5,6,7,8-tetrahydrofolate = 7,8-dihydrofolate + dTMP [RHEA:12104]
